AGORA2 Bacteroides salanitronis DSM 18170: Tryptophan metabolism
Organism: Bacteroides salanitronis DSM 18170
8 reactions and 7 genes.

- chorismate + L-glutamine → anthranilate + L-glutamate + H+ + Pyruvate in the cytosol. anthranilate synthase (EC 4.1.3.27), encoded by BACSA_RS14880 and BACSA_RS14885.
- anthranilate + 5-Phospho-alpha-D-ribose 1-diphosphate → Diphosphate + N-(5-Phospho-D-ribosyl)anthranilate in the cytosol. anthranilate phosphoribosyltransferase (EC 2.4.2.18), encoded by BACSA_RS14875.
- N-(5-Phospho-D-ribosyl)anthranilate ⇌ 1-(2-Carboxyphenylamino)-1-deoxy-D-ribulose 5-phosphate in the cytosol. phosphoribosylanthranilate isomerase (EC 5.3.1.24), encoded by BACSA_RS14865.
- 1-(2-Carboxyphenylamino)-1-deoxy-D-ribulose 5-phosphate + H+ → C-(3-Indolyl)-glycerol 3-phosphate + CO2 + H2O in the cytosol. indole-3-glycerol-phosphate synthase (EC 4.1.1.48), encoded by BACSA_RS14870.
- C-(3-Indolyl)-glycerol 3-phosphate + L-serine → Glyceraldehyde 3-phosphate + H2O + L-tryptophan in the cytosol. tryptophan synthase (indoleglycerol phosphate) (EC 4.2.1.20), encoded by BACSA_RS14860 and BACSA_RS14890.
- C-(3-Indolyl)-glycerol 3-phosphate ⇌ Glyceraldehyde 3-phosphate + Indole in the cytosol. (1S,2R)-1-C-(indol-3-yl)glycerol 3-phosphate (EC 4.2.1.20), encoded by BACSA_RS14890 and BACSA_RS14860.
- Indole + L-serine → H2O + L-tryptophan in the cytosol. tryptophan synthase (indole) (EC 4.2.1.122, 4.2.1.20), encoded by BACSA_RS14890 and BACSA_RS14860.
- chorismate + Ammonium → anthranilate + H2O + H+ + Pyruvate in the cytosol. anthranilate synthase 2 (EC 4.1.3.27), encoded by BACSA_RS14885 and BACSA_RS14880.

Genes: BACSA_RS14875, BACSA_RS14880, BACSA_RS14885, BACSA_RS14870, BACSA_RS14865, BACSA_RS14860, BACSA_RS14890